Organism: Micromonospora phaseoli. Proteins placed by automatic annotation (unreviewed entries).

Other members. Genes: efp (SAMN05443287_101863, A0A1H6T3C2)

Pathway: polypeptide chain elongation (protein biosynthesis) in Micromonospora phaseoli.
